Spermidine biosynthesis in Pseudomonas graminis

Class: Amine and polyamine biosynthesis. Proteins placed by automatic annotation (unreviewed entries).

Sub-pathway: spermidine from putrescine
Step 1 of 1: spermidine synthase (EC 2.5.1.16). Genes: speE (FX982_03170, A0A1C2DYA2)
  S-adenosyl 3-(methylsulfanyl)propylamine + putrescine = S-methyl-5'-thioadenosine + spermidine + H(+) [RHEA:12721]
